Organism: Durio zibethinus
Source: MapMan bin assignment (PLAZA 5.0)

Genes assigned to this bin (2):
- Duzib160G0240
- Duzib192G0069

MapMan bin: Amino acid metabolism > biosynthesis > glutamate family > histidine > histidinol dehydrogenase
Identifier: 4.1.1.2.9
Parent bin: Amino acid metabolism > biosynthesis > glutamate family > histidine
